Adenosylcobalamin biosynthesis in Limimaricola cinnabarinus LL-001

Class: Cofactor biosynthesis. Proteins placed by automatic annotation (unreviewed entries).

Sub-pathway: cob(II)yrinate a,c-diamide from precorrin-2 (aerobic route)
Step 9 of 10: hydrogenobyrinic acid a,c-diamide synthase (glutamine-hydrolyzing) (EC 6.3.5.9). Genes: cobB (MBELCI_1049, U2Z1P5)
  hydrogenobyrinate + 2 L-glutamine + 2 ATP + 2 H2O = hydrogenobyrinate a,c-diamide + 2 L-glutamate + 2 ADP + 2 phosphate + 2 H(+) [RHEA:12544]

Sub-pathway: cob(II)yrinate a,c-diamide from sirohydrochlorin (anaerobic route)
Step 6 of 10: cobalt-precorrin-5B (C(1))-methyltransferase (EC 2.1.1.195). Genes: cbiD (MBELCI_1051, U3ABF6)
  Co-precorrin-5B + S-adenosyl-L-methionine = Co-precorrin-6A + S-adenosyl-L-homocysteine [RHEA:26285]

Sub-pathway: adenosylcobalamin from cob(II)yrinate a,c-diamide
Step 2 of 7: corrinoid adenosyltransferase (EC 2.5.1.17). Genes: MBELCI_2229 (U2Z517)
  2 cob(II)yrinate a,c diamide + reduced [electron-transfer flavoprotein] + 2 ATP = 2 adenosylcob(III)yrinate a,c-diamide + 2 triphosphate + oxidized [electron-transfer flavoprotein] + 3 H(+) [RHEA:11528]
  2 cob(II)alamin + reduced [electron-transfer flavoprotein] + 2 ATP = 2 adenosylcob(III)alamin + 2 triphosphate + oxidized [electron-transfer flavoprotein] + 3 H(+) [RHEA:28671]
Step 2 of 7: corrinoid adenosyltransferase (EC 2.5.1.17). Genes: MBELCI_0210 (U3AH86)
  2 cob(II)alamin + reduced [electron-transfer flavoprotein] + 2 ATP = 2 adenosylcob(III)alamin + 2 triphosphate + oxidized [electron-transfer flavoprotein] + 3 H(+) [RHEA:28671]
  2 cob(II)yrinate a,c diamide + reduced [electron-transfer flavoprotein] + 2 ATP = 2 adenosylcob(III)yrinate a,c-diamide + 2 triphosphate + oxidized [electron-transfer flavoprotein] + 3 H(+) [RHEA:11528]
Step 5 of 7: adenosylcobinamide-phosphate guanylyltransferase (EC 2.7.7.62); adenosylcobinamide kinase (EC 2.7.1.156). Genes: MBELCI_1669 (U2Z3G0)
  adenosylcob(III)inamide phosphate + GTP + H(+) = adenosylcob(III)inamide-GDP + diphosphate [RHEA:22712]
  adenosylcob(III)inamide + ATP = adenosylcob(III)inamide phosphate + ADP + H(+) [RHEA:15769]
  adenosylcob(III)inamide + GTP = adenosylcob(III)inamide phosphate + GDP + H(+) [RHEA:15765]
Step 7 of 7: adenosylcobinamide-GDP ribazoletransferase (EC 2.7.8.26). Genes: cobS (MBELCI_0146, U3A8U2)
  alpha-ribazole 5'-phosphate + adenosylcob(III)inamide-GDP = adenosylcob(III)alamin 5'-phosphate + GMP + H(+) [RHEA:23560]
  alpha-ribazole + adenosylcob(III)inamide-GDP = adenosylcob(III)alamin + GMP + H(+) [RHEA:16049]

Not placed at a step:
Member: threonine-phosphate decarboxylase (EC 4.1.1.81). Genes: MBELCI_2951 (U3AGV1)
  O-phospho-L-threonine + H(+) = (R)-1-aminopropan-2-yl phosphate + CO2 [RHEA:11492]
Other members. Genes: MBELCI_0248 (U2YHW4), cobQ (MBELCI_0698, U2YIP9), MBELCI_0247 (U2YYQ0), MBELCI_0249 (U2YZE1), MBELCI_1052 (U2Z0W1), cobD (MBELCI_2952, U2Z672), MBELCI_0251 (U3A946), MBELCI_0250 (U3AHC6)
